Organism: Pseudidiomarina atlantica. Proteins placed by automatic annotation (unreviewed entries).

Sub-pathway: S-adenosyl-L-methionine from L-methionine
Step 1 of 1: methionine adenosyltransferase (EC 2.5.1.6). Genes: metK (IDAT_09285, A0A094ILC1)
  L-methionine + ATP + H2O = S-adenosyl-L-methionine + phosphate + diphosphate [RHEA:21080]

Pathway: S-adenosyl-L-methionine biosynthesis (amino-acid biosynthesis) in Pseudidiomarina atlantica.
